Taurine and hypotaurine metabolism - Corynebacterium incognitum
KEGG pathway cik00430
Organism: Corynebacterium incognitum (Prokaryotes > Bacteria > Actinomycetota > Corynebacterium)
Derived from the reference map by orthology, which does not show that the pathway is active here.
Only part of this genome's gene assignments is listed here.
Class: Metabolism > Metabolism of other amino acids

Reactions:
  Acetyl-CoA <=> Acetyl phosphate. Acetyl-CoA + Orthophosphate <=> CoA + Acetyl phosphate (R00230, EC 2.3.1.8). Catalysed by phosphate acetyltransferase: pta (H0194_04280).
  L-Alanine <=> Pyruvate. L-Alanine + NAD+ + H2O <=> Pyruvate + Ammonia + NADH + H+ (R00396, EC 1.4.1.1). Catalysed by alanine dehydrogenase: ald (H0194_03320).

Modules complete in this genome:
  Phosphate acetyltransferase-acetate kinase pathway, acetyl-CoA => acetate (M00579)
